Eicosanoid metabolism in Homo sapiens (part 1 of 2)
Subsystem of ecHumanGEM (ecModels, model), a genome-scale metabolic model of Homo sapiens. It holds 294 reactions and 43 genes.

1. HMR_8561
   20-OH-LTB4 + O2 -> 20-COOH-LTB4 + H+ + H2O  (endoplasmic reticulum)

2. Cytochrome P450 Leukotriene B4 (P450LTB4r)
   20-OH-LTB4 + NADPH + 1.5 O2 -> 20-COOH-LTB4 + 2 H2O + NADP+  (endoplasmic reticulum)

3. Leukotriene-B4 20-Monooxygenase (RE3434C), EC 1.14.13.30
   10,11-dihydro-12-epi-LTB4 + H+ + NADPH + O2 -> 20-OH-10,11-dihydro-LTB4 + H2O + NADP+  (cytosol)

4. RE3449C
   3 arachidonate + 5 H+ + 5 O2- -> 3 9-peroxy-(5Z,7E,11Z,14Z)-eicosatetraenoate + 4 H2O  (cytosol)

5. RE3452C
   3 arachidonate + 5 H+ + 5 O2- -> 3 12-peroxy-(5Z,8Z,10E,14Z)-eicosatetraenoate + 4 H2O  (cytosol)

6. RE3455C
   4 arachidonate + 5 O2 -> 4 8-peroxy-(5Z,9E,11Z,14Z)-eicosatetraenoate + 2 H2O  (cytosol)

7. RE3458C
   3 arachidonate + 5 H+ + 5 O2- -> 3 11-peroxy-(5Z,8Z,12E,14Z)-eicosatetraenoate + 4 H2O  (cytosol)

8. (No1) (HMR_8545No1)
   arachidonate + O2 + 6.0386e-06 prot_O75342 -> 12(R)-HPETE  (cytosol)
   Genes: ALOX12B

9. (No1) (HMR_8554No1)
   arachidonate [endoplasmic reticulum] + H+ [endoplasmic reticulum] + NADPH [endoplasmic reticulum] + O2 [endoplasmic reticulum] + 0.00010808 prot_P24903 [cytosol] -> 12-hydroxy-arachidonate [endoplasmic reticulum] + H2O [endoplasmic reticulum] + NADP+ [endoplasmic reticulum]
   Genes: CYP2F1

10. (No1) (HMR_8555No1)
   arachidonate [endoplasmic reticulum] + H+ [endoplasmic reticulum] + NADPH [endoplasmic reticulum] + O2 [endoplasmic reticulum] + 0.00010808 prot_P98187 [cytosol] -> 18-hydroxy-arachidonate [endoplasmic reticulum] + H2O [endoplasmic reticulum] + NADP+ [endoplasmic reticulum]
   Genes: CYP4F8

11. (No1) (HMR_8556No1)
   arachidonate [endoplasmic reticulum] + H+ [endoplasmic reticulum] + NADPH [endoplasmic reticulum] + O2 [endoplasmic reticulum] + 0.00010808 prot_Q9HCS2 [cytosol] -> 10-HETE [endoplasmic reticulum] + H2O [endoplasmic reticulum] + NADP+ [endoplasmic reticulum]
   Genes: CYP4F12

12. (arm) (arm_HMR_8557)
   arachidonate + H+ + NADPH + 2 O2 -> pmet_HMR_8557  (cytosol)
   Genes: PTGS2 or PTGS1

13. (No1) (HMR_8557No1)
   0.041646 prot_P35354 + pmet_HMR_8557 -> H2O + NADP+ + prostaglandin H2  (cytosol)
   Genes: PTGS2

14. (No2) (HMR_8557No2)
   0.041646 prot_P23219 + pmet_HMR_8557 -> H2O + NADP+ + prostaglandin H2  (cytosol)
   Genes: PTGS1

15. (arm) (arm_HMR_8558)
   arachidonate + H+ + NADPH + 2 O2 -> pmet_HMR_8558  (endoplasmic reticulum)
   Genes: PTGS2 or PTGS1

16. (No1) (HMR_8558No1)
   0.041646 prot_P35354 [cytosol] + pmet_HMR_8558 [endoplasmic reticulum] -> H2O [endoplasmic reticulum] + NADP+ [endoplasmic reticulum] + prostaglandin H2 [endoplasmic reticulum]
   Genes: PTGS2

17. (reversible) (arm) (arm_HMR_8559_REV)
   prostaglandin H2 -> pmet_HMR_8559_REV  (endoplasmic reticulum)
   Genes: PTGDS or HPGDS

18. (reversible) (No1) (HMR_8559_REVNo1)
   0.00010522 prot_P41222 [cytosol] + pmet_HMR_8559_REV [endoplasmic reticulum] -> prostaglandin D2 [endoplasmic reticulum]
   Genes: PTGDS

19. RE3535 (RE3535R), EC 1.13.11.34
   2 H+ + prostaglandin D2 -> H2O + 9-deoxy-delta12-PGD2  (endoplasmic reticulum)

20. RE3535R (reversible) (RE3535R_REV), EC 1.13.11.34
   H2O + 9-deoxy-delta12-PGD2 -> 2 H+ + prostaglandin D2  (endoplasmic reticulum)

21. (arm) (arm_HMR_8559)
   prostaglandin D2 -> pmet_HMR_8559  (endoplasmic reticulum)
   Genes: PTGDS or HPGDS

22. (No1) (HMR_8559No1)
   pmet_HMR_8559 [endoplasmic reticulum] + 0.00010522 prot_P41222 [cytosol] -> prostaglandin H2 [endoplasmic reticulum]
   Genes: PTGDS

23. (reversible) (arm) (arm_HMR_8560_REV)
   prostaglandin H2 -> pmet_HMR_8560_REV  (endoplasmic reticulum)
   Genes: PTGES3 or PTGES2 or PTGES

24. (reversible) (No1) (HMR_8560_REVNo1)
   5.5556e-06 prot_Q15185 [cytosol] + pmet_HMR_8560_REV [endoplasmic reticulum] -> prostaglandin E2 [endoplasmic reticulum]
   Genes: PTGES3

25. (arm) (arm_HMR_8560)
   prostaglandin E2 -> pmet_HMR_8560  (endoplasmic reticulum)
   Genes: PTGES3 or PTGES2 or PTGES

26. (No1) (HMR_8560No1)
   3.7037e-06 prot_Q15185 [cytosol] + pmet_HMR_8560 [endoplasmic reticulum] -> prostaglandin H2 [endoplasmic reticulum]
   Genes: PTGES3

27. (No2) (HMR_8560No2)
   3.7037e-06 prot_Q9H7Z7 [cytosol] + pmet_HMR_8560 [endoplasmic reticulum] -> prostaglandin H2 [endoplasmic reticulum]
   Genes: PTGES2

28. (No3) (HMR_8560No3)
   3.7037e-06 prot_O14684 [cytosol] + pmet_HMR_8560 [endoplasmic reticulum] -> prostaglandin H2 [endoplasmic reticulum]
   Genes: PTGES

29. (reversible) (No2) (HMR_8560_REVNo2)
   5.5556e-06 prot_Q9H7Z7 [cytosol] + pmet_HMR_8560_REV [endoplasmic reticulum] -> prostaglandin E2 [endoplasmic reticulum]
   Genes: PTGES2

30. (reversible) (No3) (HMR_8560_REVNo3)
   5.5556e-06 prot_O14684 [cytosol] + pmet_HMR_8560_REV [endoplasmic reticulum] -> prostaglandin E2 [endoplasmic reticulum]
   Genes: PTGES

31. (No2) (HMR_8559No2)
   2.8935e-08 prot_O60760 [cytosol] + pmet_HMR_8559 [endoplasmic reticulum] -> prostaglandin H2 [endoplasmic reticulum]
   Genes: HPGDS

32. Glutathione Transferase (arm) (arm_RE3532R)
   GSH + 9-deoxy-delta12-PGD2 -> pmet_RE3532R  (endoplasmic reticulum)
   Genes: MGST1 or MGST2 or MGST3

33. Glutathione Transferase (No1) (RE3532RNo1)
   2.0276e-07 prot_P10620 [cytosol] + pmet_RE3532R [endoplasmic reticulum] -> S-(9-deoxy-delta12-PGD2)-glutathione [endoplasmic reticulum]
   Genes: MGST1

34. Glutathione Transferase (reversible) (arm) (arm_RE3532R_REV)
   S-(9-deoxy-delta12-PGD2)-glutathione -> pmet_RE3532R_REV  (endoplasmic reticulum)
   Genes: MGST1 or MGST2 or MGST3

35. Glutathione Transferase (reversible) (No1) (RE3532R_REVNo1)
   2.8935e-08 prot_P10620 [cytosol] + pmet_RE3532R_REV [endoplasmic reticulum] -> GSH [endoplasmic reticulum] + 9-deoxy-delta12-PGD2 [endoplasmic reticulum]
   Genes: MGST1

36. (No1) (HMR_8550No1)
   GSH [endoplasmic reticulum] + leukotriene A4 [endoplasmic reticulum] + 2.3148e-05 prot_Q16873 [cytosol] -> leukotriene C4 [endoplasmic reticulum]
   Genes: LTC4S

37. (arm) (arm_HMR_8548)
   H2O + leukotriene C4 -> pmet_HMR_8548  (endoplasmic reticulum)
   Genes: GGT5 or GGT1 or GGTLC2 or GGT7 or ENSG00000133475 or GGTLC1 or GGT6

38. (No1) (HMR_8548No1)
   2.4155e-07 prot_P36269 [cytosol] + pmet_HMR_8548 [endoplasmic reticulum] -> glutamate [endoplasmic reticulum] + LTD4 [endoplasmic reticulum]
   Genes: GGT5

39. (reversible) (arm) (arm_HMR_8548_REV)
   glutamate + LTD4 -> pmet_HMR_8548_REV  (endoplasmic reticulum)
   Genes: GGT5 or GGT1 or GGTLC2 or GGT7 or ENSG00000133475 or GGTLC1 or GGT6

40. (reversible) (No1) (HMR_8548_REVNo1)
   2.4155e-07 prot_P36269 [cytosol] + pmet_HMR_8548_REV [endoplasmic reticulum] -> H2O [endoplasmic reticulum] + leukotriene C4 [endoplasmic reticulum]
   Genes: GGT5

41. (reversible) (No2) (HMR_8548_REVNo2)
   2.4155e-07 prot_P19440 [cytosol] + pmet_HMR_8548_REV [endoplasmic reticulum] -> H2O [endoplasmic reticulum] + leukotriene C4 [endoplasmic reticulum]
   Genes: GGT1

42. (reversible) (No3) (HMR_8548_REVNo3)
   2.4155e-07 prot_Q14390 [cytosol] + pmet_HMR_8548_REV [endoplasmic reticulum] -> H2O [endoplasmic reticulum] + leukotriene C4 [endoplasmic reticulum]
   Genes: GGTLC2

43. (reversible) (No4) (HMR_8548_REVNo4)
   2.4155e-07 prot_Q9UJ14 [cytosol] + pmet_HMR_8548_REV [endoplasmic reticulum] -> H2O [endoplasmic reticulum] + leukotriene C4 [endoplasmic reticulum]
   Genes: GGT7

44. (reversible) (No5) (HMR_8548_REVNo5)
   2.4155e-07 prot_P36268 [cytosol] + pmet_HMR_8548_REV [endoplasmic reticulum] -> H2O [endoplasmic reticulum] + leukotriene C4 [endoplasmic reticulum]
   Genes: ENSG00000133475

45. (reversible) (No6) (HMR_8548_REVNo6)
   2.4155e-07 prot_Q9BX51 [cytosol] + pmet_HMR_8548_REV [endoplasmic reticulum] -> H2O [endoplasmic reticulum] + leukotriene C4 [endoplasmic reticulum]
   Genes: GGTLC1

46. (reversible) (No7) (HMR_8548_REVNo7)
   2.4155e-07 prot_Q6P531 [cytosol] + pmet_HMR_8548_REV [endoplasmic reticulum] -> H2O [endoplasmic reticulum] + leukotriene C4 [endoplasmic reticulum]
   Genes: GGT6

47. (No2) (HMR_8548No2)
   2.4155e-07 prot_P19440 [cytosol] + pmet_HMR_8548 [endoplasmic reticulum] -> glutamate [endoplasmic reticulum] + LTD4 [endoplasmic reticulum]
   Genes: GGT1

48. (No3) (HMR_8548No3)
   2.4155e-07 prot_Q14390 [cytosol] + pmet_HMR_8548 [endoplasmic reticulum] -> glutamate [endoplasmic reticulum] + LTD4 [endoplasmic reticulum]
   Genes: GGTLC2

49. (No4) (HMR_8548No4)
   2.4155e-07 prot_Q9UJ14 [cytosol] + pmet_HMR_8548 [endoplasmic reticulum] -> glutamate [endoplasmic reticulum] + LTD4 [endoplasmic reticulum]
   Genes: GGT7

50. (No5) (HMR_8548No5)
   2.4155e-07 prot_P36268 [cytosol] + pmet_HMR_8548 [endoplasmic reticulum] -> glutamate [endoplasmic reticulum] + LTD4 [endoplasmic reticulum]
   Genes: ENSG00000133475

51. (No6) (HMR_8548No6)
   2.4155e-07 prot_Q9BX51 [cytosol] + pmet_HMR_8548 [endoplasmic reticulum] -> glutamate [endoplasmic reticulum] + LTD4 [endoplasmic reticulum]
   Genes: GGTLC1

52. (No7) (HMR_8548No7)
   2.4155e-07 prot_Q6P531 [cytosol] + pmet_HMR_8548 [endoplasmic reticulum] -> glutamate [endoplasmic reticulum] + LTD4 [endoplasmic reticulum]
   Genes: GGT6

53. Glutathione Transferase (arm) (arm_RE3533R)
   GSH + prostaglandin J2 -> pmet_RE3533R  (endoplasmic reticulum)
   Genes: MGST1 or MGST2 or MGST3

54. Glutathione Transferase (No1) (RE3533RNo1)
   2.0276e-07 prot_P10620 [cytosol] + pmet_RE3533R [endoplasmic reticulum] -> S-(PGJ2)-glutathione [endoplasmic reticulum]
   Genes: MGST1

55. Glutathione Transferase (reversible) (arm) (arm_RE3533R_REV)
   S-(PGJ2)-glutathione -> pmet_RE3533R_REV  (endoplasmic reticulum)
   Genes: MGST1 or MGST2 or MGST3

56. Glutathione Transferase (reversible) (No1) (RE3533R_REVNo1)
   2.8935e-08 prot_P10620 [cytosol] + pmet_RE3533R_REV [endoplasmic reticulum] -> GSH [endoplasmic reticulum] + prostaglandin J2 [endoplasmic reticulum]
   Genes: MGST1

57. Glutathione Transferase (arm) (arm_RE3534R)
   delta-12-prostaglandin J2 + GSH -> pmet_RE3534R  (endoplasmic reticulum)
   Genes: MGST1 or MGST2 or MGST3

58. Glutathione Transferase (No1) (RE3534RNo1)
   2.0276e-07 prot_P10620 [cytosol] + pmet_RE3534R [endoplasmic reticulum] -> S-(9-deoxy-delta9,12-PGD2)-glutathione [endoplasmic reticulum]
   Genes: MGST1

59. Glutathione Transferase (reversible) (arm) (arm_RE3534R_REV)
   S-(9-deoxy-delta9,12-PGD2)-glutathione -> pmet_RE3534R_REV  (endoplasmic reticulum)
   Genes: MGST1 or MGST2 or MGST3

60. Glutathione Transferase (reversible) (No1) (RE3534R_REVNo1)
   2.8935e-08 prot_P10620 [cytosol] + pmet_RE3534R_REV [endoplasmic reticulum] -> delta-12-prostaglandin J2 [endoplasmic reticulum] + GSH [endoplasmic reticulum]
   Genes: MGST1

61. RE3421R (reversible) (RE3421R_REV)
   delta-12-prostaglandin J2 -> prostaglandin J2  (endoplasmic reticulum)

62. RE3421 (RE3421R)
   prostaglandin J2 -> delta-12-prostaglandin J2  (endoplasmic reticulum)

63. Glutathione Transferase (arm) (arm_RE3554R)
   GSH + prostaglandin A2 -> pmet_RE3554R  (endoplasmic reticulum)
   Genes: MGST1 or MGST2 or MGST3

64. Glutathione Transferase (No1) (RE3554RNo1)
   2.0276e-07 prot_P10620 [cytosol] + pmet_RE3554R [endoplasmic reticulum] -> S-(PGA2)-glutathione [endoplasmic reticulum]
   Genes: MGST1

65. Glutathione Transferase (reversible) (arm) (arm_RE3554R_REV)
   S-(PGA2)-glutathione -> pmet_RE3554R_REV  (endoplasmic reticulum)
   Genes: MGST1 or MGST2 or MGST3

66. Glutathione Transferase (reversible) (No1) (RE3554R_REVNo1)
   2.8935e-08 prot_P10620 [cytosol] + pmet_RE3554R_REV [endoplasmic reticulum] -> GSH [endoplasmic reticulum] + prostaglandin A2 [endoplasmic reticulum]
   Genes: MGST1

67. Glutathione Transferase (arm) (arm_RE3557R)
   GSH + prostaglandin A1 -> pmet_RE3557R  (endoplasmic reticulum)
   Genes: MGST1 or MGST2 or MGST3

68. Glutathione Transferase (No1) (RE3557RNo1)
   2.0276e-07 prot_P10620 [cytosol] + pmet_RE3557R [endoplasmic reticulum] -> S-(PGA1)-glutathione [endoplasmic reticulum]
   Genes: MGST1

69. Glutathione Transferase (reversible) (arm) (arm_RE3557R_REV)
   S-(PGA1)-glutathione -> pmet_RE3557R_REV  (endoplasmic reticulum)
   Genes: MGST1 or MGST2 or MGST3

70. Glutathione Transferase (reversible) (No1) (RE3557R_REVNo1)
   2.8935e-08 prot_P10620 [cytosol] + pmet_RE3557R_REV [endoplasmic reticulum] -> GSH [endoplasmic reticulum] + prostaglandin A1 [endoplasmic reticulum]
   Genes: MGST1

71. Glutathione Transferase (reversible) (No2) (RE3557R_REVNo2)
   2.8935e-08 prot_Q99735 [cytosol] + pmet_RE3557R_REV [endoplasmic reticulum] -> GSH [endoplasmic reticulum] + prostaglandin A1 [endoplasmic reticulum]
   Genes: MGST2

72. Glutathione Transferase (reversible) (No3) (RE3557R_REVNo3)
   2.8935e-08 prot_O14880 [cytosol] + pmet_RE3557R_REV [endoplasmic reticulum] -> GSH [endoplasmic reticulum] + prostaglandin A1 [endoplasmic reticulum]
   Genes: MGST3

73. Glutathione Transferase (No2) (RE3557RNo2)
   2.0276e-07 prot_Q99735 [cytosol] + pmet_RE3557R [endoplasmic reticulum] -> S-(PGA1)-glutathione [endoplasmic reticulum]
   Genes: MGST2

74. Glutathione Transferase (No3) (RE3557RNo3)
   2.0276e-07 prot_O14880 [cytosol] + pmet_RE3557R [endoplasmic reticulum] -> S-(PGA1)-glutathione [endoplasmic reticulum]
   Genes: MGST3

75. Glutathione Transferase (reversible) (No2) (RE3554R_REVNo2)
   2.8935e-08 prot_Q99735 [cytosol] + pmet_RE3554R_REV [endoplasmic reticulum] -> GSH [endoplasmic reticulum] + prostaglandin A2 [endoplasmic reticulum]
   Genes: MGST2

76. Glutathione Transferase (reversible) (No3) (RE3554R_REVNo3)
   2.8935e-08 prot_O14880 [cytosol] + pmet_RE3554R_REV [endoplasmic reticulum] -> GSH [endoplasmic reticulum] + prostaglandin A2 [endoplasmic reticulum]
   Genes: MGST3

77. Glutathione Transferase (No2) (RE3554RNo2)
   2.0276e-07 prot_Q99735 [cytosol] + pmet_RE3554R [endoplasmic reticulum] -> S-(PGA2)-glutathione [endoplasmic reticulum]
   Genes: MGST2

78. Glutathione Transferase (No3) (RE3554RNo3)
   2.0276e-07 prot_O14880 [cytosol] + pmet_RE3554R [endoplasmic reticulum] -> S-(PGA2)-glutathione [endoplasmic reticulum]
   Genes: MGST3

79. Glutathione Transferase (reversible) (No2) (RE3534R_REVNo2)
   2.8935e-08 prot_Q99735 [cytosol] + pmet_RE3534R_REV [endoplasmic reticulum] -> delta-12-prostaglandin J2 [endoplasmic reticulum] + GSH [endoplasmic reticulum]
   Genes: MGST2

80. Glutathione Transferase (reversible) (No3) (RE3534R_REVNo3)
   2.8935e-08 prot_O14880 [cytosol] + pmet_RE3534R_REV [endoplasmic reticulum] -> delta-12-prostaglandin J2 [endoplasmic reticulum] + GSH [endoplasmic reticulum]
   Genes: MGST3

81. Glutathione Transferase (No2) (RE3534RNo2)
   2.0276e-07 prot_Q99735 [cytosol] + pmet_RE3534R [endoplasmic reticulum] -> S-(9-deoxy-delta9,12-PGD2)-glutathione [endoplasmic reticulum]
   Genes: MGST2

82. Glutathione Transferase (No3) (RE3534RNo3)
   2.0276e-07 prot_O14880 [cytosol] + pmet_RE3534R [endoplasmic reticulum] -> S-(9-deoxy-delta9,12-PGD2)-glutathione [endoplasmic reticulum]
   Genes: MGST3

83. Glutathione Transferase (reversible) (No2) (RE3533R_REVNo2)
   2.8935e-08 prot_Q99735 [cytosol] + pmet_RE3533R_REV [endoplasmic reticulum] -> GSH [endoplasmic reticulum] + prostaglandin J2 [endoplasmic reticulum]
   Genes: MGST2

84. Glutathione Transferase (reversible) (No3) (RE3533R_REVNo3)
   2.8935e-08 prot_O14880 [cytosol] + pmet_RE3533R_REV [endoplasmic reticulum] -> GSH [endoplasmic reticulum] + prostaglandin J2 [endoplasmic reticulum]
   Genes: MGST3

85. Glutathione Transferase (No2) (RE3533RNo2)
   2.0276e-07 prot_Q99735 [cytosol] + pmet_RE3533R [endoplasmic reticulum] -> S-(PGJ2)-glutathione [endoplasmic reticulum]
   Genes: MGST2

86. Glutathione Transferase (No3) (RE3533RNo3)
   2.0276e-07 prot_O14880 [cytosol] + pmet_RE3533R [endoplasmic reticulum] -> S-(PGJ2)-glutathione [endoplasmic reticulum]
   Genes: MGST3

87. Glutathione Transferase (reversible) (No2) (RE3532R_REVNo2)
   2.8935e-08 prot_Q99735 [cytosol] + pmet_RE3532R_REV [endoplasmic reticulum] -> GSH [endoplasmic reticulum] + 9-deoxy-delta12-PGD2 [endoplasmic reticulum]
   Genes: MGST2

88. Glutathione Transferase (reversible) (No3) (RE3532R_REVNo3)
   2.8935e-08 prot_O14880 [cytosol] + pmet_RE3532R_REV [endoplasmic reticulum] -> GSH [endoplasmic reticulum] + 9-deoxy-delta12-PGD2 [endoplasmic reticulum]
   Genes: MGST3

89. Glutathione Transferase (No2) (RE3532RNo2)
   2.0276e-07 prot_Q99735 [cytosol] + pmet_RE3532R [endoplasmic reticulum] -> S-(9-deoxy-delta12-PGD2)-glutathione [endoplasmic reticulum]
   Genes: MGST2

90. Glutathione Transferase (No3) (RE3532RNo3)
   2.0276e-07 prot_O14880 [cytosol] + pmet_RE3532R [endoplasmic reticulum] -> S-(9-deoxy-delta12-PGD2)-glutathione [endoplasmic reticulum]
   Genes: MGST3

91. (reversible) (No2) (HMR_8559_REVNo2)
   0.00010522 prot_O60760 [cytosol] + pmet_HMR_8559_REV [endoplasmic reticulum] -> prostaglandin D2 [endoplasmic reticulum]
   Genes: HPGDS

92. (No2) (HMR_8558No2)
   0.041646 prot_P23219 [cytosol] + pmet_HMR_8558 [endoplasmic reticulum] -> H2O [endoplasmic reticulum] + NADP+ [endoplasmic reticulum] + prostaglandin H2 [endoplasmic reticulum]
   Genes: PTGS1

93. Arachidonate 5-Lipoxygenase (No1) (RE3503NNo1)
   O2 [nucleus] + (18R)-HEPE [nucleus] + 2.1204e-05 prot_P09917 [cytosol] -> H2O [nucleus] + 5,6-epoxy,(18R)-HEPE [nucleus]
   Genes: ALOX5

94. HMR_8547
   H2O + leukotriene C4 -> glycine + leukotriene F4  (cytosol)

95. (reversible) (HMR_8547_REV)
   glycine + leukotriene F4 -> H2O + leukotriene C4  (cytosol)

96. (reversible) (HMR_8552_REV)
   glycine + leukotriene E4 -> H2O + LTD4  (cytosol)

97. HMR_8552
   H2O + LTD4 -> glycine + leukotriene E4  (cytosol)

98. (reversible) (HMR_8549_REV)
   glutamate + leukotriene E4 -> H2O + leukotriene F4  (cytosol)

99. HMR_8549
   H2O + leukotriene F4 -> glutamate + leukotriene E4  (cytosol)

100. RE2078 (RE2078M)
   prostaglandin E2 -> H2O + prostaglandin A2  (mitochondria)

101. RE2078M (reversible) (RE2078M_REV)
   H2O + prostaglandin A2 -> prostaglandin E2  (mitochondria)

102. Glutathione Transferase (arm) (arm_RE3554M)
   GSH + prostaglandin A2 -> pmet_RE3554M  (mitochondria)
   Genes: MGST1 or GSTZ1 or GSTK1

103. Glutathione Transferase (No1) (RE3554MNo1)
   2.0276e-07 prot_P10620 [cytosol] + pmet_RE3554M [mitochondria] -> S-(PGA2)-glutathione [mitochondria]
   Genes: MGST1

104. Glutathione Transferase (reversible) (arm) (arm_RE3554M_REV)
   S-(PGA2)-glutathione -> pmet_RE3554M_REV  (mitochondria)
   Genes: MGST1 or GSTZ1 or GSTK1

105. Glutathione Transferase (reversible) (No1) (RE3554M_REVNo1)
   2.8935e-08 prot_P10620 [cytosol] + pmet_RE3554M_REV [mitochondria] -> GSH [mitochondria] + prostaglandin A2 [mitochondria]
   Genes: MGST1

106. Glutathione Transferase (arm) (arm_RE3532M)
   GSH + 9-deoxy-delta12-PGD2 -> pmet_RE3532M  (mitochondria)
   Genes: MGST1 or GSTZ1 or GSTK1

107. Glutathione Transferase (No1) (RE3532MNo1)
   2.0276e-07 prot_P10620 [cytosol] + pmet_RE3532M [mitochondria] -> S-(9-deoxy-delta12-PGD2)-glutathione [mitochondria]
   Genes: MGST1

108. Glutathione Transferase (reversible) (arm) (arm_RE3532M_REV)
   S-(9-deoxy-delta12-PGD2)-glutathione -> pmet_RE3532M_REV  (mitochondria)
   Genes: MGST1 or GSTZ1 or GSTK1

109. Glutathione Transferase (reversible) (No1) (RE3532M_REVNo1)
   2.8935e-08 prot_P10620 [cytosol] + pmet_RE3532M_REV [mitochondria] -> GSH [mitochondria] + 9-deoxy-delta12-PGD2 [mitochondria]
   Genes: MGST1

110. Glutathione Transferase (arm) (arm_RE3533M)
   GSH + prostaglandin J2 -> pmet_RE3533M  (mitochondria)
   Genes: MGST1 or GSTZ1 or GSTK1

111. Glutathione Transferase (No1) (RE3533MNo1)
   2.0276e-07 prot_P10620 [cytosol] + pmet_RE3533M [mitochondria] -> S-(PGJ2)-glutathione [mitochondria]
   Genes: MGST1

112. Glutathione Transferase (reversible) (arm) (arm_RE3533M_REV)
   S-(PGJ2)-glutathione -> pmet_RE3533M_REV  (mitochondria)
   Genes: MGST1 or GSTZ1 or GSTK1

113. Glutathione Transferase (reversible) (No1) (RE3533M_REVNo1)
   2.8935e-08 prot_P10620 [cytosol] + pmet_RE3533M_REV [mitochondria] -> GSH [mitochondria] + prostaglandin J2 [mitochondria]
   Genes: MGST1

114. Glutathione Transferase (arm) (arm_RE3534M)
   GSH + delta-12-prostaglandin J2 -> pmet_RE3534M  (mitochondria)
   Genes: MGST1 or GSTZ1 or GSTK1

115. Glutathione Transferase (No1) (RE3534MNo1)
   2.0276e-07 prot_P10620 [cytosol] + pmet_RE3534M [mitochondria] -> S-(9-deoxy-delta9,12-PGD2)-glutathione [mitochondria]
   Genes: MGST1

116. Glutathione Transferase (reversible) (arm) (arm_RE3534M_REV)
   S-(9-deoxy-delta9,12-PGD2)-glutathione -> pmet_RE3534M_REV  (mitochondria)
   Genes: MGST1 or GSTZ1 or GSTK1

117. Glutathione Transferase (reversible) (No1) (RE3534M_REVNo1)
   2.8935e-08 prot_P10620 [cytosol] + pmet_RE3534M_REV [mitochondria] -> GSH [mitochondria] + delta-12-prostaglandin J2 [mitochondria]
   Genes: MGST1

118. RE3421M (reversible) (RE3421M_REV), EC 1.5.1.29
   delta-12-prostaglandin J2 -> prostaglandin J2  (mitochondria)

119. RE3421 (RE3421M), EC 1.5.1.29
   prostaglandin J2 -> delta-12-prostaglandin J2  (mitochondria)

120. Glutathione Transferase (arm) (arm_RE3557M)
   GSH + prostaglandin A1 -> pmet_RE3557M  (mitochondria)
   Genes: MGST1 or GSTZ1 or GSTK1

121. Glutathione Transferase (No1) (RE3557MNo1)
   2.0276e-07 prot_P10620 [cytosol] + pmet_RE3557M [mitochondria] -> S-(PGA1)-glutathione [mitochondria]
   Genes: MGST1

122. Glutathione Transferase (reversible) (arm) (arm_RE3557M_REV)
   S-(PGA1)-glutathione -> pmet_RE3557M_REV  (mitochondria)
   Genes: MGST1 or GSTZ1 or GSTK1

123. Glutathione Transferase (reversible) (No1) (RE3557M_REVNo1)
   2.8935e-08 prot_P10620 [cytosol] + pmet_RE3557M_REV [mitochondria] -> GSH [mitochondria] + prostaglandin A1 [mitochondria]
   Genes: MGST1

124. Glutathione Transferase (reversible) (No2) (RE3557M_REVNo2)
   2.8935e-08 prot_O43708 [cytosol] + pmet_RE3557M_REV [mitochondria] -> GSH [mitochondria] + prostaglandin A1 [mitochondria]
   Genes: GSTZ1

125. Glutathione Transferase (reversible) (No3) (RE3557M_REVNo3)
   2.8935e-08 prot_Q9Y2Q3 [cytosol] + pmet_RE3557M_REV [mitochondria] -> GSH [mitochondria] + prostaglandin A1 [mitochondria]
   Genes: GSTK1

126. Glutathione Transferase (No2) (RE3557MNo2)
   2.0276e-07 prot_O43708 [cytosol] + pmet_RE3557M [mitochondria] -> S-(PGA1)-glutathione [mitochondria]
   Genes: GSTZ1

127. Glutathione Transferase (No3) (RE3557MNo3)
   2.0276e-07 prot_Q9Y2Q3 [cytosol] + pmet_RE3557M [mitochondria] -> S-(PGA1)-glutathione [mitochondria]
   Genes: GSTK1

128. Glutathione Transferase (reversible) (No2) (RE3534M_REVNo2)
   2.8935e-08 prot_O43708 [cytosol] + pmet_RE3534M_REV [mitochondria] -> GSH [mitochondria] + delta-12-prostaglandin J2 [mitochondria]
   Genes: GSTZ1

129. Glutathione Transferase (reversible) (No3) (RE3534M_REVNo3)
   2.8935e-08 prot_Q9Y2Q3 [cytosol] + pmet_RE3534M_REV [mitochondria] -> GSH [mitochondria] + delta-12-prostaglandin J2 [mitochondria]
   Genes: GSTK1

130. Glutathione Transferase (No2) (RE3534MNo2)
   2.0276e-07 prot_O43708 [cytosol] + pmet_RE3534M [mitochondria] -> S-(9-deoxy-delta9,12-PGD2)-glutathione [mitochondria]
   Genes: GSTZ1

131. Glutathione Transferase (No3) (RE3534MNo3)
   2.0276e-07 prot_Q9Y2Q3 [cytosol] + pmet_RE3534M [mitochondria] -> S-(9-deoxy-delta9,12-PGD2)-glutathione [mitochondria]
   Genes: GSTK1

132. Glutathione Transferase (reversible) (No2) (RE3533M_REVNo2)
   2.8935e-08 prot_O43708 [cytosol] + pmet_RE3533M_REV [mitochondria] -> GSH [mitochondria] + prostaglandin J2 [mitochondria]
   Genes: GSTZ1

133. Glutathione Transferase (reversible) (No3) (RE3533M_REVNo3)
   2.8935e-08 prot_Q9Y2Q3 [cytosol] + pmet_RE3533M_REV [mitochondria] -> GSH [mitochondria] + prostaglandin J2 [mitochondria]
   Genes: GSTK1

134. Glutathione Transferase (No2) (RE3533MNo2)
   2.0276e-07 prot_O43708 [cytosol] + pmet_RE3533M [mitochondria] -> S-(PGJ2)-glutathione [mitochondria]
   Genes: GSTZ1

135. Glutathione Transferase (No3) (RE3533MNo3)
   2.0276e-07 prot_Q9Y2Q3 [cytosol] + pmet_RE3533M [mitochondria] -> S-(PGJ2)-glutathione [mitochondria]
   Genes: GSTK1

136. Glutathione Transferase (reversible) (No2) (RE3532M_REVNo2)
   2.8935e-08 prot_O43708 [cytosol] + pmet_RE3532M_REV [mitochondria] -> GSH [mitochondria] + 9-deoxy-delta12-PGD2 [mitochondria]
   Genes: GSTZ1

137. Glutathione Transferase (reversible) (No3) (RE3532M_REVNo3)
   2.8935e-08 prot_Q9Y2Q3 [cytosol] + pmet_RE3532M_REV [mitochondria] -> GSH [mitochondria] + 9-deoxy-delta12-PGD2 [mitochondria]
   Genes: GSTK1

138. Glutathione Transferase (No2) (RE3532MNo2)
   2.0276e-07 prot_O43708 [cytosol] + pmet_RE3532M [mitochondria] -> S-(9-deoxy-delta12-PGD2)-glutathione [mitochondria]
   Genes: GSTZ1

139. Glutathione Transferase (No3) (RE3532MNo3)
   2.0276e-07 prot_Q9Y2Q3 [cytosol] + pmet_RE3532M [mitochondria] -> S-(9-deoxy-delta12-PGD2)-glutathione [mitochondria]
   Genes: GSTK1

140. Glutathione Transferase (reversible) (No2) (RE3554M_REVNo2)
   2.8935e-08 prot_O43708 [cytosol] + pmet_RE3554M_REV [mitochondria] -> GSH [mitochondria] + prostaglandin A2 [mitochondria]
   Genes: GSTZ1

141. Glutathione Transferase (reversible) (No3) (RE3554M_REVNo3)
   2.8935e-08 prot_Q9Y2Q3 [cytosol] + pmet_RE3554M_REV [mitochondria] -> GSH [mitochondria] + prostaglandin A2 [mitochondria]
   Genes: GSTK1

142. Glutathione Transferase (No2) (RE3554MNo2)
   2.0276e-07 prot_O43708 [cytosol] + pmet_RE3554M [mitochondria] -> S-(PGA2)-glutathione [mitochondria]
   Genes: GSTZ1

143. Glutathione Transferase (No3) (RE3554MNo3)
   2.0276e-07 prot_Q9Y2Q3 [cytosol] + pmet_RE3554M [mitochondria] -> S-(PGA2)-glutathione [mitochondria]
   Genes: GSTK1

144. RE3490 (RE3490C), EC 3.1.2.2
   15(S)-HPETE -> 15(S)-HEPE + H2O  (cytosol)

145. RE3490C (reversible) (RE3490C_REV), EC 3.1.2.2
   15(S)-HEPE + H2O -> 15(S)-HPETE  (cytosol)

146. Formation of Thromboxane B2 (TXB2c)
   H2O + thromboxane A2 -> thromboxane B2  (cytosol)

147. Formation of Thromboxane B2 (reversible) (TXB2c_REV)
   thromboxane B2 -> H2O + thromboxane A2  (cytosol)

148. (arm) (arm_HMR_8546)
   (13E)-11alpha-hydroxy-9,15-dioxoprost-13-enoate + H+ + NADPH -> pmet_HMR_8546  (cytosol)
   Genes: DHRS4 or CBR1 or CBR3

149. (No1) (HMR_8546No1)
   1.5518e-06 prot_Q9BTZ2 + pmet_HMR_8546 -> NADP+ + prostaglandin E1  (cytosol)
   Genes: DHRS4

150. (reversible) (arm) (arm_HMR_8546_REV)
   NADP+ + prostaglandin E1 -> pmet_HMR_8546_REV  (cytosol)
   Genes: DHRS4 or CBR1 or CBR3

151. (reversible) (No1) (HMR_8546_REVNo1)
   1.1292e-06 prot_Q9BTZ2 + pmet_HMR_8546_REV -> (13E)-11alpha-hydroxy-9,15-dioxoprost-13-enoate + H+ + NADPH  (cytosol)
   Genes: DHRS4

152. (reversible) (No2) (HMR_8546_REVNo2)
   1.1292e-06 prot_P16152 + pmet_HMR_8546_REV -> (13E)-11alpha-hydroxy-9,15-dioxoprost-13-enoate + H+ + NADPH  (cytosol)
   Genes: CBR1

153. (reversible) (No3) (HMR_8546_REVNo3)
   1.1292e-06 prot_O75828 + pmet_HMR_8546_REV -> (13E)-11alpha-hydroxy-9,15-dioxoprost-13-enoate + H+ + NADPH  (cytosol)
   Genes: CBR3

154. (No2) (HMR_8546No2)
   1.5518e-06 prot_P16152 + pmet_HMR_8546 -> NADP+ + prostaglandin E1  (cytosol)
   Genes: CBR1

155. (No3) (HMR_8546No3)
   1.5518e-06 prot_O75828 + pmet_HMR_8546 -> NADP+ + prostaglandin E1  (cytosol)
   Genes: CBR3

156. Prostaglandin-Endoperoxide Synthase (arm) (arm_RE2050R)
   O2 + 2-arachidonoylglycerol -> pmet_RE2050R  (endoplasmic reticulum)
   Genes: PTGS2 or PTGS1

157. Prostaglandin-Endoperoxide Synthase (No1) (RE2050RNo1)
   0.041646 prot_P35354 [cytosol] + pmet_RE2050R [endoplasmic reticulum] -> 12-hydroperoxyeicosatetraenoate-glyceryl-ester [endoplasmic reticulum]
   Genes: PTGS2

158. Prostaglandin-Endoperoxide Synthase (No2) (RE2050RNo2)
   0.041646 prot_P23219 [cytosol] + pmet_RE2050R [endoplasmic reticulum] -> 12-hydroperoxyeicosatetraenoate-glyceryl-ester [endoplasmic reticulum]
   Genes: PTGS1

159. Phosphatidate Phosphatase (No1) (RE2051GNo1)
   H2O [Golgi apparatus] + 1-lyso-2-arachidonoyl-phosphatidate [Golgi apparatus] + 7.8468e-07 prot_O14495 [cytosol] -> Pi [Golgi apparatus] + 2-arachidonoylglycerol [Golgi apparatus]
   Genes: PLPP3

160. Phosphatidate Phosphatase (reversible) (No1) (RE2051G_REVNo1)
   Pi [Golgi apparatus] + 2-arachidonoylglycerol [Golgi apparatus] + 7.8468e-07 prot_O14495 [cytosol] -> H2O [Golgi apparatus] + 1-lyso-2-arachidonoyl-phosphatidate [Golgi apparatus]
   Genes: PLPP3

161. Phosphatidate Phosphatase (No1) (RE2051RNo1)
   H2O [endoplasmic reticulum] + 1-lyso-2-arachidonoyl-phosphatidate [endoplasmic reticulum] + 7.8468e-07 prot_O14495 [cytosol] -> Pi [endoplasmic reticulum] + 2-arachidonoylglycerol [endoplasmic reticulum]
   Genes: PLPP3

162. Phosphatidate Phosphatase (reversible) (No1) (RE2051R_REVNo1)
   Pi [endoplasmic reticulum] + 2-arachidonoylglycerol [endoplasmic reticulum] + 7.8468e-07 prot_O14495 [cytosol] -> H2O [endoplasmic reticulum] + 1-lyso-2-arachidonoyl-phosphatidate [endoplasmic reticulum]
   Genes: PLPP3

163. Long-Chain-Fatty-Acid- Coenzyme A Ligase (arm) (arm_RE3335M)
   6,7-dihydro-5-oxo-12-epi-LTB4 + ATP + CoA -> pmet_RE3335M  (mitochondria)
   Genes: ACSL4 or ACSL3 or ACSL1 or ACSL6 or ACSL5

164. Long-Chain-Fatty-Acid- Coenzyme A Ligase (No1) (RE3335MNo1)
   4.6296e-05 prot_O60488 [cytosol] + pmet_RE3335M [mitochondria] -> 5-oxo-12(R)-hydroxy-eicosa-(8E,10E,14Z)-trienoyl-CoA [mitochondria] + AMP [mitochondria] + PPi [mitochondria]
   Genes: ACSL4

165. Long-Chain-Fatty-Acid- Coenzyme A Ligase (reversible) (arm) (arm_RE3335M_REV)
   5-oxo-12(R)-hydroxy-eicosa-(8E,10E,14Z)-trienoyl-CoA + AMP + PPi -> pmet_RE3335M_REV  (mitochondria)
   Genes: ACSL4 or ACSL3 or ACSL1 or ACSL6 or ACSL5

166. Long-Chain-Fatty-Acid- Coenzyme A Ligase (reversible) (No1) (RE3335M_REVNo1)
   4.6296e-05 prot_O60488 [cytosol] + pmet_RE3335M_REV [mitochondria] -> 6,7-dihydro-5-oxo-12-epi-LTB4 [mitochondria] + ATP [mitochondria] + CoA [mitochondria]
   Genes: ACSL4

167. Long-Chain-Fatty-Acid- Coenzyme A Ligase (reversible) (No2) (RE3335M_REVNo2)
   4.6296e-05 prot_O95573 [cytosol] + pmet_RE3335M_REV [mitochondria] -> 6,7-dihydro-5-oxo-12-epi-LTB4 [mitochondria] + ATP [mitochondria] + CoA [mitochondria]
   Genes: ACSL3

168. Long-Chain-Fatty-Acid- Coenzyme A Ligase (reversible) (No3) (RE3335M_REVNo3)
   4.6296e-05 prot_P33121 [cytosol] + pmet_RE3335M_REV [mitochondria] -> 6,7-dihydro-5-oxo-12-epi-LTB4 [mitochondria] + ATP [mitochondria] + CoA [mitochondria]
   Genes: ACSL1